Pyrimidine metabolism in Leptospira sp. mild_001
Subsystem of 2838238.5 (emmamglass/PATHGENN), a genome-scale metabolic model of Leptospira sp. mild_001. It holds 63 reactions and 38 genes.
The model file names no subsystems; reactions are grouped by the subsystem or pathway that their identifiers have in BiGG, VMH, KEGG or MetaCyc, so a group may be only a fragment of its pathway.
Identifiers like lil:LA_2988 are KEGG genes, often of other species, which seem to stand in for this genome's matching genes.

1. OPRT (rxn38243_c), EC 2.4.2.10
   Orotidylic acid + PPi + H+ <=> Orotate + PRPP  (cytosol)
   Genes: lil:LA_2988

2. (S)-dihydroorotate:quinone oxidoreductase (rxn31423_c), EC 1.3.5.2
   S-Dihydroorotate + Chinone <=> Orotate + Quinol  (cytosol)
   Genes: lil:LA_4290

3. (S)-Dihydroorotate:Nad+ Oxidoreductase (rxn01361_c), EC 1.3.1.14, 1.3.3.2
   NAD + S-Dihydroorotate <=> NADH + H+ + Orotate  (cytosol)
   Genes: mjh:JH146_1244

4. P1,P4-Bis(5'-Uridyl)-Tetraphosphate Uridylohydrolase (rxn00714_c), EC 3.6.1.17
   UppppU + H2O => UTP + UMP + H+  (cytosol)
   Genes: bih:BIP78_1315

5. Uridine triphosphate pyrophosphohydrolase (rxn00463_c), EC 3.6.1.19, 3.6.1.8
   H2O + UTP => PPi + 2 H+ + UMP  (cytosol)
   Genes: pdag:4362423_01603

6. Rxnqt-4150 (rxn31059_c), EC 3.1.3.5
   H2O + UMP => Uridine + Phosphate  (cytosol)
   Genes: lil:LA_3874 or pib:BBD41_29180

7. ITP:uridine 5'-phosphotransferase (rxn00715_c), EC 2.7.1.48
   ITP + Uridine <=> IDP + H+ + UMP  (cytosol)
   Genes: tpx:Turpa_2698

8. ITP:cytidine 5'-phosphotransferase (rxn00707_c), EC 2.7.1.48
   ITP + Cytidine <=> CMP + H+ + IDP  (cytosol)
   Genes: tpx:Turpa_2698

9. Ump Kinase (rxn32095_c), EC 2.7.4.14, 2.7.4.22, 2.7.4.4
   ATP + H+ + UMP <=> ADP + UDP  (cytosol)
   Genes: lil:LA_1259 or lil:LA_3296

10. dUTP:uridine 5'-phosphotransferase (rxn01679_c), EC 2.7.1.48
   Uridine + dUTP <=> dUDP + H+ + UMP  (cytosol)
   Genes: tpx:Turpa_2698

11. dGTP:uridine 5'-phosphotransferase (rxn01370_c), EC 2.7.1.48
   dGTP + Uridine <=> H+ + UMP + dGDP  (cytosol)
   Genes: tpx:Turpa_2698

12. GTP:uridine 5'-phosphotransferase (rxn38833_c), EC 2.7.1.48
   GTP + Uridine <=> GDP + H+ + UMP  (cytosol)
   Genes: tpx:Turpa_2698

13. UTP:uridine 5'-phosphotransferase (rxn00712_c), EC 2.7.1.48
   UTP + Uridine <=> UDP + H+ + UMP  (cytosol)
   Genes: tpx:Turpa_2698

14. dCTP:uridine 5'-phosphotransferase (rxn01674_c), EC 2.7.1.48
   Uridine + dCTP <=> H+ + UMP + dCDP  (cytosol)
   Genes: tpx:Turpa_2698

15. dTTP:uridine 5'-phosphotransferase (rxn01516_c), EC 2.7.1.48
   Uridine + TTP <=> H+ + UMP + dTDP  (cytosol)
   Genes: tpx:Turpa_2698

16. ATP:uridine 5'-phosphotransferase (rxn38831_c), EC 2.7.1.48
   ATP + Uridine <=> ADP + H+ + UMP  (cytosol)
   Genes: tpx:Turpa_2698

17. dATP:uridine 5'-phosphotransferase (rxn01129_c), EC 2.7.1.48
   dATP + Uridine <=> H+ + UMP + dADP  (cytosol)
   Genes: tpx:Turpa_2698

18. dATP:cytidine 5'-phosphotransferase (rxn01128_c), EC 2.7.1.48
   dATP + Cytidine <=> CMP + H+ + dADP  (cytosol)
   Genes: tpx:Turpa_2698

19. dTTP:cytidine 5'-phosphotransferase (rxn01515_c), EC 2.7.1.48
   TTP + Cytidine <=> dTDP + CMP + H+  (cytosol)
   Genes: tpx:Turpa_2698

20. Thymidylate Kinase (rxn33672_c), EC 2.7.4.12, 2.7.4.13, 2.7.4.9
   ATP + H+ + dTMP <=> ADP + dTDP  (cytosol)
   Genes: lil:LA_0806

21. Dtdp Phosphotransferase (rxn32898_c), EC 2.7.4.6
   ATP + dTDP <=> ADP + TTP  (cytosol)
   Genes: lil:LA_4168

22. Cytidylate Kinase (rxn28376_c), EC 2.7.4.14, 2.7.4.25
   ATP + H+ + dCMP <=> dCDP + ADP  (cytosol)
   Genes: lil:LA_1259

23. dCTP:cytidine 5'-phosphotransferase (rxn01705_c), EC 2.7.1.48
   dCTP + Cytidine <=> CMP + H+ + dCDP  (cytosol)
   Genes: tpx:Turpa_2698

24. 2'-Deoxycytidine diphosphate:oxidized-thioredoxin 2'-oxidoreductase (rxn30430_c), EC 1.17.4.1
   CDP + trdrd <=> H2O + dCDP + trdox  (cytosol)
   Genes: lie:LIF_A1928

25. Dcdp Phosphotransferase (rxn32308_c), EC 2.7.4.6
   ATP + dCDP <=> ADP + dCTP  (cytosol)
   Genes: lil:LA_4168

26. Dctp Deaminase (rxn32567_c), EC 3.5.4.13
   H2O + H+ + dCTP <=> NH3 + dUTP  (cytosol)
   Genes: lil:LA_0072

27. Dutp Pyrophosphatase (rxn32257_c), EC 3.6.1.19, 3.6.1.23
   dUTP + H2O => PPi + 2 H+ + dUMP  (cytosol)
   Genes: lil:LA_1119 or lil:LA_3666

28. 5'-Nucleotidase (Dump) (rxn29956_c), EC 3.1.3.5
   dUMP + H2O => Deoxyuridine + Phosphate  (cytosol)
   Genes: lil:LA_3874 or pib:BBD41_29180

29. Deoxycytidine aminohydrolase (rxn01800_c), EC 3.5.4.14, 3.5.4.5
   H2O + H+ + Deoxycytidine <=> NH3 + Deoxyuridine  (cytosol)
   Genes: dau:Daud_2046

30. 5,10-Methylenetetrahydrofolate:dUMP C-methyltransferase (rxn32556_c), EC 2.1.1.45
   5-10-Methylenetetrahydrofolate + dUMP => dTMP + Dihydrofolate  (cytosol)
   Genes: esc:Entcl_1076 or lil:LA_0789 or rsy:RSUY_30660

31. 5'-nucleotidase (dTMP) (rxn29955_c), EC 3.1.3.35, 3.1.3.5
   dTMP + H2O => Thymidine + Phosphate  (cytosol)
   Genes: lil:LA_3874 or pib:BBD41_29180

32. Thymidine:Phosphate Deoxy-Alpha-D-Ribosyltransferase (rxn01146_c), EC 2.4.2.2, 2.4.2.4
   Phosphate + Thymidine <=> deoxyribose-1-phosphate + Thymine  (cytosol)
   Genes: lil:LA_0973

33. 5-Methylcytosine aminohydrolase (rxn01025_c), EC 3.5.4.1
   5-Methylcytosine + H2O + H+ <=> Thymine + NH3  (cytosol)
   Genes: lil:LA_4330

34. 5,10-Methylenetetrahydrofolate,Nadph:Dump C-Methyltransferase (rxn04464_c), EC 2.1.1.148
   5-10-Methylenetetrahydrofolate + dUMP + FADH2 <=> FAD + Tetrahydrofolate + dTMP  (cytosol)
   Genes: cpas:Clopa_4535

35. ATP:dUMP phosphotransferase (rxn30447_c), EC 2.7.4.4, 2.7.4.9
   ATP + H+ + dUMP <=> ADP + dUDP  (cytosol)
   Genes: lil:LA_0806

36. dUTP:cytidine 5'-phosphotransferase (rxn01706_c), EC 2.7.1.48
   dUTP + Cytidine <=> CMP + H+ + dUDP  (cytosol)
   Genes: tpx:Turpa_2698

37. 2'-Deoxyuridine 5'-diphosphate:oxidized-thioredoxin (rxn30431_c), EC 1.17.4.1
   UDP + trdrd <=> H2O + dUDP + trdox  (cytosol)
   Genes: lie:LIF_A1928

38. Dudp Phosphotransferase (rxn33340_c), EC 2.7.4.6
   ATP + dUDP <=> ADP + dUTP  (cytosol)
   Genes: lil:LA_4168

39. Thioredoxin Reductase (Nadph) (rxn32758_c), EC 1.6.4.5, 1.8.1.9
   trdox + NADPH + H+ <=> trdrd + NADP  (cytosol)
   Genes: sali:L593_11230 or ssan:NX02_08950 or mjl:Mjls_5689 or bgf:BC1003_5327 or lil:LA_2494

40. dGTP:cytidine 5'-phosphotransferase (rxn01510_c), EC 2.7.1.48
   dGTP + Cytidine <=> CMP + H+ + dGDP  (cytosol)
   Genes: tpx:Turpa_2698

41. Cytidine Deaminase (rxn33463_c), EC 3.5.4.5
   H2O + H+ + Cytidine <=> NH3 + Uridine  (cytosol)
   Genes: dau:Daud_2046

42. Uridine:Phosphate Alpha-D-Ribosyltransferase (rxn01366_c), EC 2.4.2.2, 2.4.2.3
   Phosphate + Uridine <=> Uracil + Ribose 1-phosphate  (cytosol)
   Genes: lil:LA_0973

43. Cytidine:orthophosphate alpha-D-ribosyltransferase (rxn01648_c), EC 2.4.2.2
   Cytosine + Ribose 1-phosphate => Phosphate + Cytidine  (cytosol)
   Genes: lil:LA_0973

44. UTP:cytidine 5'-phosphotransferase (rxn00368_c), EC 2.7.1.48
   UTP + Cytidine <=> UDP + CMP + H+  (cytosol)
   Genes: tpx:Turpa_2698

45. ATP:cytidine 5'-phosphotransferase (rxn00365_c), EC 2.7.1.-, 2.7.1.213, 2.7.1.48
   ATP + Cytidine <=> ADP + CMP + H+  (cytosol)
   Genes: tpx:Turpa_2698

46. GTP:cytidine 5'-phosphotransferase (rxn00369_c), EC 2.7.1.-, 2.7.1.48
   GTP + Cytidine <=> GDP + CMP + H+  (cytosol)
   Genes: tpx:Turpa_2698

47. CTP synthase (rxn33242_c), EC 6.3.4.2
   H2O + ATP + L-Glutamine + UTP => ADP + Phosphate + L-Glutamate + CTP + 2 H+  (cytosol)
   Genes: hhm:BN341_18130 or lil:LA_2409

48. Ctp Diphosphohydrolase (Diphosphate-Forming) (rxn00367_c), EC 3.6.1.-, 3.6.1.65, 3.6.1.8
   CTP + H2O => PPi + CMP + 2 H+  (cytosol)
   Genes: pdag:4362423_01603

49. CTP aminohydrolase (rxn00407_c), EC 3.5.4.13
   H2O + CTP + H+ <=> NH3 + UTP  (cytosol)
   Genes: lil:LA_0072

50. Utp:Ammonia Ligase (Adp-Forming) (rxn32058_c), EC 6.3.4.2
   ATP + NH3 + UTP => ADP + Phosphate + CTP + 2 H+  (cytosol)
   Genes: hhm:BN341_18130 or lil:LA_2409

51. ATP:CDP phosphotransferase (rxn32981_c), EC 2.7.4.6
   ATP + CDP <=> ADP + CTP  (cytosol)
   Genes: lil:LA_4168

52. ATP:UDP phosphotransferase (rxn33550_c), EC 2.7.4.6
   ATP + UDP <=> ADP + UTP  (cytosol)
   Genes: lil:LA_4168

53. 5'-Nucleotidase (Dcmp) (rxn29952_c), EC 3.1.3.-, 3.1.3.5
   dCMP + H2O => Deoxycytidine + Phosphate  (cytosol)
   Genes: lil:LA_3874 or pib:BBD41_29180

54. Cytidine-5'-Monophosphate Phosphohydrolase (rxn32982_c), EC 3.1.3.5, 3.1.3.91
   CMP + H2O => Cytidine + Phosphate  (cytosol)
   Genes: lil:LA_3874 or pib:BBD41_29180

55. Udpglucose Pyrophosphohydrolase (rxn29978_c), EC 3.6.1.45, 3.6.1.8, 3.6.1.9
   UDP-glucose + H2O => 2 H+ + Glucose-1-phosphate + UMP  (cytosol)
   Genes: pdag:4362423_01603

56. Cytidylate Kinase (rxn27766_c), EC 2.7.4.14, 2.7.4.25
   ATP + CMP + H+ <=> CDP + ADP  (cytosol)
   Genes: lil:LA_1259

57. CARBPSYN-RXN (rxn38060_c), EC 6.3.5.5
   H2O + 2 ATP + L-Glutamine + H2CO3 => 2 ADP + Phosphate + L-Glutamate + 2 H+ + Carbamoylphosphate  (cytosol)
   Genes: haxi:HAALTHF_04080n or lil:LA_0727 or ctc:CTC_01706 or lil:LA_1239

58. ASPCARBTRANS-RXN (rxn35448_c), EC 2.1.3.2
   L-Aspartate + Carbamoylphosphate => N-Carbamoyl-L-aspartate + Phosphate + H+  (cytosol)
   Genes: lil:LA_0778

59. Dihydroorotase (rxn35449_c), EC 3.5.2.3
   H+ + N-Carbamoyl-L-aspartate <=> H2O + S-Dihydroorotate  (cytosol)
   Genes: lil:LA_3636

60. Cytosine aminohydrolase (rxn00717_c), EC 3.5.4.1
   H2O + H+ + Cytosine => NH3 + Uracil  (cytosol)
   Genes: lil:LA_4330

61. ODCase (rxn38244_c), EC 4.1.1.23
   H+ + Orotidylic acid => CO2 + UMP  (cytosol)
   Genes: lis:LIL_20251

62. 3-Hydroxypropionate:Nadp+ Oxidoreductase (rxn16149_c), EC 1.1.1.-, 1.1.1.298
   Hydracrylic acid + NADP <=> 3-Oxopropanoate + NADPH + H+  (cytosol)
   Genes: amyt:AMYT_0392

63. Atp:2'-Deoxy-5-Hydroxymethylcytidine-5'-Diphosphate Phosphotransferase (rxn00107_c), EC 2.7.4.6
   2'-Deoxy-5-hydroxymethylcytidine-5'-diphosphate + ATP <=> 2'-Deoxy-5-hydroxymethylcytidine-5'-triphosphate + ADP  (cytosol)
   Genes: lil:LA_4168

Genes: lil:LA_2988, bih:BIP78_1315, lil:LA_3874, pib:BBD41_29180, pdag:4362423_01603, lil:LA_1119, lil:LA_3666, lil:LA_1259, lil:LA_3296, lil:LA_4290, haxi:HAALTHF_04080n, lil:LA_0727, ctc:CTC_01706, lil:LA_1239, mjh:JH146_1244, tpx:Turpa_2698, esc:Entcl_1076, lil:LA_0789, rsy:RSUY_30660, sali:L593_11230, ssan:NX02_08950, mjl:Mjls_5689, bgf:BC1003_5327, lil:LA_2494, dau:Daud_2046, lil:LA_0973, lie:LIF_A1928, lil:LA_0806, lil:LA_4330, hhm:BN341_18130, lil:LA_2409, lil:LA_0778, lis:LIL_20251, lil:LA_0072, cpas:Clopa_4535, lil:LA_3636, amyt:AMYT_0392, lil:LA_4168